A KEGG organism pathway
Organism: Saccharolobus solfataricus P2 (Prokaryotes > Archaea > Thermoproteota > Saccharolobus)
Genes are placed on KEGG's reference pathway by orthology. The organism may not use every step.

[Reaction sequence 1 (genes listed for only part of it)]
1. L-Aspartate => 4-Phospho-L-aspartate. ATP + L-Aspartate <=> ADP + 4-Phospho-L-aspartate (R00480, EC 2.7.2.4). Catalysed by aspartate kinase: akH (SSO0876).
2. 4-Phospho-L-aspartate => L-Aspartate 4-semialdehyde. L-Aspartate 4-semialdehyde + Orthophosphate + NADP+ <=> 4-Phospho-L-aspartate + NADPH + H+ (R02291, EC 1.2.1.11). Catalysed by aspartate-semialdehyde dehydrogenase: asd-1 (SSO0874).
3. L-Aspartate 4-semialdehyde <=> L-Homoserine. L-Homoserine + NAD+ <=> L-Aspartate 4-semialdehyde + NADH + H+ (R01773, EC 1.1.1.3). Catalysed by homoserine dehydrogenase: thrA_hom (SSO0657). Alternatively: L-Homoserine + NADP+ <=> L-Aspartate 4-semialdehyde + NADPH + H+ (R01775, EC 1.1.1.3). Catalysed by homoserine dehydrogenase: thrA_hom.
4. L-Homoserine <=> O-Succinyl-L-homoserine. Reaction R01777. No gene is listed for this step.
5. O-Succinyl-L-homoserine => L-Cystathionine. O-Succinyl-L-homoserine + L-Cysteine <=> L-Cystathionine + Succinate (R03260, EC 2.5.1.48). Catalysed by cystathionine gamma-synthase: metB (SSO2368).
6. From the product of step 3: L-Homoserine => O-Phospho-L-homoserine. ATP + L-Homoserine <=> ADP + O-Phospho-L-homoserine (R01771, EC 2.7.1.39). Catalysed by homoserine kinase: thrB (SSO2367).
7. O-Phospho-L-homoserine => L-Cystathionine. Reaction R13363. No gene is listed for this step.
8. L-Cystathionine => L-Homocysteine. Reaction R01286. No gene is listed for this step.
9. L-Homocysteine => L-Methionine. 5-Methyltetrahydropteroyltri-L-glutamate + L-Homocysteine <=> Tetrahydropteroyltri-L-glutamate + L-Methionine (R04405, EC 2.1.1.14). Catalysed by 5-methyltetrahydropteroyltriglutamate--homocysteine methyltransferase: metE-1 (SSO0406), metE-2 (SSO0407).

[Reaction sequence 2 (genes listed for only part of it)]
1. L-Methionine => S-Adenosyl-L-methionine. Orthophosphate + Diphosphate + S-Adenosyl-L-methionine <=> ATP + L-Methionine + H2O (R00177, EC 2.5.1.6). Catalysed by S-adenosylmethionine synthetase: maT (SSO0199).
2. S-Adenosyl-L-methionine => S-Adenosyl-L-homocysteine. S-Adenosyl-L-methionine + DNA cytosine <=> S-Adenosyl-L-homocysteine + 5-Methylcytosine in DNA (R04858, EC 2.1.1.37). Catalysed by DNA (cytosine-5)-methyltransferase 1: SSO0265.
3. S-Adenosyl-L-homocysteine => L-Homocysteine. S-Adenosyl-L-homocysteine + H2O <=> Adenosine + L-Homocysteine (R00192, EC 3.13.2.1). Catalysed by adenosylhomocysteinase: ahcY (SSO0755).
4. L-Serine + L-Homocysteine => L-Cystathionine. Reaction R01290. No gene is listed for this step.

[Further reactions]
S-Adenosyl-L-methionine => S-Adenosylmethioninamine. S-Adenosyl-L-methionine + H+ <=> S-Adenosylmethioninamine + CO2 (R00178, EC 4.1.1.50). Catalysed by S-adenosylmethionine decarboxylase: SSO0536, SSO0585.
S-Adenosylmethioninamine => 5'-Methylthioadenosine. S-Adenosylmethioninamine + Putrescine <=> 5'-Methylthioadenosine + Spermidine (R01920, EC 2.5.1.16). Catalysed by spermidine synthase: SSO0757.
5'-Methylthioadenosine => S-Methyl-5-thio-D-ribose 1-phosphate. 5'-Methylthioadenosine + Orthophosphate <=> Adenine + S-Methyl-5-thio-D-ribose 1-phosphate (R01402, EC 2.4.2.28). Catalysed by 5'-methylthioadenosine phosphorylase: mtaP (SSO2343), mtaP (SSO2706).
S-Methyl-5-thio-D-ribose 1-phosphate <=> S-Methyl-5-thio-D-ribulose 1-phosphate (R04420, EC 5.3.1.23). Catalysed by methylthioribose-1-phosphate isomerase: eiF2B (SSO2978).
5'-Methylthioadenosine => 5'-S-Methyl-5'-thioinosine. 5'-Methylthioadenosine + H2O <=> 5'-S-Methyl-5'-thioinosine + Ammonia (R09660, EC 3.5.4.31). Catalysed by 5-methylthioadenosine/S-adenosylhomocysteine deaminase: trzA (SSO0679).
S-Inosyl-L-homocysteine => S-Adenosyl-L-homocysteine. S-Adenosyl-L-homocysteine + H2O <=> S-Inosyl-L-homocysteine + Ammonia (R00193, EC 3.5.4.28). Catalysed by 5-methylthioadenosine/S-adenosylhomocysteine deaminase: trzA.
O-Acetyl-L-homoserine => L-Homocysteine. O-Acetyl-L-homoserine + Thiosulfate + Thioredoxin + H+ <=> L-Homocysteine + Sulfite + Thioredoxin disulfide + Acetate (R02026). Catalysed by cystathionine gamma-synthase: metB.
O-Acetyl-L-homoserine => L-Cystathionine. O-Acetyl-L-homoserine + L-Cysteine <=> L-Cystathionine + Acetate (R03217, EC 2.5.1.48). Catalysed by cystathionine gamma-synthase: metB.
O-Succinyl-L-homoserine => 2-Oxobutanoate. O-Succinyl-L-homoserine + H2O <=> 2-Oxobutanoate + Succinate + Ammonia (R00999, EC 2.5.1.48). Catalysed by cystathionine gamma-synthase: metB.
O-Succinyl-L-homoserine => L-Homocysteine. O-Succinyl-L-homoserine + Hydrogen sulfide <=> L-Homocysteine + Succinate (R01288, EC 2.5.1.48). Catalysed by cystathionine gamma-synthase: metB.
3-Sulfino-L-alanine => 3-Sulfinylpyruvate. 3-Sulfino-L-alanine + 2-Oxoglutarate <=> 3-Sulfinylpyruvate + L-Glutamate (R02619, EC 2.6.1.1). Catalysed by aspartate aminotransferase: aspB-2 (SSO0897).
Mercaptopyruvate => Pyruvate. Mercaptopyruvate + Thioredoxin <=> Hydrogen sulfide + Pyruvate + Thioredoxin disulfide (R03105, EC 2.8.1.2). Catalysed by thiosulfate/3-mercaptopyruvate sulfurtransferase: cysA-1 (SSO1019), cysA-2 (SSO1817).
L-Cysteine <=> Mercaptopyruvate. L-Cysteine + 2-Oxoglutarate <=> Mercaptopyruvate + Glutamate (R00896, EC 2.6.1.1). Catalysed by aspartate aminotransferase: aspB-2.
L-Cysteate <=> 3-Sulfopyruvate. L-Cysteate + 2-Oxoglutarate <=> 3-Sulfopyruvate + L-Glutamate (R02433, EC 2.6.1.1). Catalysed by aspartate aminotransferase: aspB-2.
3-Phosphonooxypyruvate <=> 3-Phospho-D-glycerate. 3-Phospho-D-glycerate + NAD+ <=> 3-Phosphonooxypyruvate + NADH + H+ (R01513, EC 1.1.1.95). Catalysed by D-3-phosphoglycerate dehydrogenase / 2-oxoglutarate reductase: serA-1 (SSO0905).
(2R)-3-Sulfolactate <=> 3-Sulfopyruvate. (2R)-3-Sulfolactate + NAD+ <=> 3-Sulfopyruvate + NADH + H+ (R07136, EC 1.1.1.37). Catalysed by malate dehydrogenase: sqdB (SSO2585).
(2R)-3-Sulfolactate => HSO3- + Pyruvate. (2R)-3-Sulfolactate <=> Pyruvate + HSO3- (R07633, EC 4.4.1.24). Catalysed by (2R)-sulfolactate sulfo-lyase subunit alpha: SSO1260; (2R)-sulfolactate sulfo-lyase subunit beta: garD (SSO1259).

[Compounds on the reference map, across all species]
S-Adenosyl-L-methionine; S-Adenosyl-L-homocysteine; Pyruvate; L-Alanine; L-Aspartate; Glutathione; Sulfate; L-Serine; L-Methionine; Sulfite; L-Cysteine; 2-Oxobutanoate; L-Homocysteine; 5'-Methylthioadenosine; 3-Phospho-D-glycerate; L-Homoserine; Hydrogen sulfide; Methanethiol; L-Aspartate 4-semialdehyde; L-Cystine; L-Cysteate; 3-Sulfino-L-alanine; D-Cysteine; Mercaptopyruvate; O-Acetyl-L-serine; O-Phospho-L-serine; O-Acetyl-L-homoserine; O-Phospho-L-homoserine; O-Succinyl-L-homoserine; S-Adenosylmethioninamine; 4-Methylthio-2-oxobutanoic acid; 1-Aminocyclopropane-1-carboxylate; L-Homocystine; Thiocysteine; Dehydroalanine; L-Cystathionine; (S)-2-Aminobutanoate; L-Methionine S-oxide; 4-Phospho-L-aspartate; 5-Methylthio-D-ribose; N-Formylmethionine; 3-Phosphonooxypyruvate; S-Inosyl-L-homocysteine; S-Ribosyl-L-homocysteine; S-Methyl-5-thio-D-ribose 1-phosphate; S-Methyl-5-thio-D-ribulose 1-phosphate; Nicotianamine; Aminoacyl-L-methionine; S-Glutathionyl-L-cysteine; 3-Sulfinylpyruvate; 3-Sulfopyruvate; 3-Mercaptolactate; S-Sulfo-L-cysteine; Ethylene; 3-(Methylthio)propanoate; Sulfur dioxide; 1-Deoxy-D-xylulose 5-phosphate; HSO3-; (S)-3-Sulfolactate; (2R)-3-Sulfolactate; 1,2-Dihydroxy-5-(methylthio)pent-1-en-3-one; 2,3-Diketo-5-methylthiopentyl-1-phosphate; 2-Hydroxy-3-keto-5-methylthiopentenyl-1-phosphate; N-Acyl-L-homoserine lactone; 5'-S-Methyl-5'-thioinosine; gamma-L-Glutamyl-L-2-aminobutyrate; Ophthalmate; S-Methyl-1-thio-D-xylulose 5-phosphate

This pathway is Cysteine and methionine metabolism - Saccharolobus solfataricus P2.
KEGG pathway sso00270
Class: Metabolism > Amino acid metabolism

Cysteine and methionine are sulfur-containing amino acids. Cysteine is synthesized from serine through different pathways in different organism groups. In bacteria and plants, cysteine is converted from serine (via acetylserine) by transfer of hydrogen sulfide. In animals, methionine-derived homocysteine is used as sulfur source and its condensation product with serine (cystathionine) is converted to cysteine. Cysteine is metabolized to pyruvate in multiple routes. Methionine is an essential amino acid, which animals cannot synthesize. In bacteria and plants, methionine is synthesized from aspartate. S-Adenosylmethionine (SAM), synthesized from methionine and ATP, is a methyl group donor in many important transfer reactions including DNA methylation for regulation of gene expression. SAM may also be used to regenerate methionine in the methionine salvage pathway.

[Related pathways]
Glycolysis / Gluconeogenesis; Alanine, aspartate and glutamate metabolism; Glycine, serine and threonine metabolism; Valine, leucine and isoleucine biosynthesis; Taurine and hypotaurine metabolism; Glutathione metabolism; Pyruvate metabolism; Propanoate metabolism; Pantothenate and CoA biosynthesis; Terpenoid backbone biosynthesis; Sulfur metabolism
